Bacterial chemotaxis - Mycolicibacterium grossiae
KEGG pathway mgro02030
Organism: Mycolicibacterium grossiae (Prokaryotes > Bacteria > Actinomycetota > Mycolicibacterium)
Derived from the reference map by orthology, which does not show that the pathway is active here.
Only part of this genome's gene assignments is listed here.
Class: Cellular Processes > Cell motility

## Interactions and regulation (reference wiring, genes placed by orthology)
* Key: -> activation, -| inhibition, => induced expression, =| repressed expression, --- binding, -+- dissociation, ..> indirect effect, -/- lost interaction, ... state change.
* D-Ribose -> xypA/FZ046_20085 [rbsB]

## Genes
* FZ046_10025: PAS domain-containing protein [K00575, K13924; EC 2.1.1.80, 2.1.1.80, 3.1.1.61]
* FZ046_09980: chemotaxis protein CheB [K03412; EC 3.1.1.61, 3.5.1.44]
* FZ046_20085: sugar ABC transporter substrate-binding protein [K10439]
* xypA (FZ046_20090): sugar ABC transporter xylitol/L-sorbitol-binding protein XypA [K10439]
